Pathway: Carbon fixation in photosynthetic organisms - Malassezia vespertilionis
KEGG pathway mves00710
Organism: Malassezia vespertilionis (Eukaryotes > Fungi > Basidiomycetes > Malasseziomycetes)
The steps and any description are KEGG's general ones. This genome's genes are matched to them by orthology.
Only part of this genome's gene assignments is listed here.
Class: Metabolism > Energy metabolism

[Reactions]
* 3-Phospho-D-glycerate => 3-Phospho-D-glyceroyl phosphate. ATP + 3-Phospho-D-glycerate <=> ADP + 3-Phospho-D-glyceroyl phosphate (R01512, EC 2.7.2.3). Catalysed by phosphoglycerate kinase: PGK1 (80901919).
* 3-Phospho-D-glyceroyl phosphate => D-Glyceraldehyde 3-phosphate. D-Glyceraldehyde 3-phosphate + Orthophosphate + NAD+ <=> 3-Phospho-D-glyceroyl phosphate + NADH + H+ (R01061, EC 1.2.1.12). Catalysed by glyceraldehyde 3-phosphate dehydrogenase (phosphorylating): MVES1_003206 (80902716).
* D-Glyceraldehyde 3-phosphate <=> Glycerone phosphate (R01015, EC 5.3.1.1). Catalysed by triosephosphate isomerase (TIM): TPI1 (80899645), MVES1_002086 (80901593).
* D-Ribose 5-phosphate <=> D-Ribulose 5-phosphate (R01056, EC 5.3.1.6). Catalysed by ribose 5-phosphate isomerase A: RKI1 (80903504).
* Oxaloacetate <=> L-Aspartate. L-Aspartate + 2-Oxoglutarate <=> Oxaloacetate + L-Glutamate (R00355, EC 2.6.1.1). Catalysed by aspartate aminotransferase, mitochondrial: AAT1 (80899892).
* Oxaloacetate => (S)-Malate. (S)-Malate + NAD+ <=> Oxaloacetate + NADH + H+ (R00342, EC 1.1.1.37). Catalysed by malate dehydrogenase: MVES1_001441 (80900948), MDH1 (80901300).
